A KEGG organism pathway
Organism: Actinidia eriantha (wild kiwifruit) (Eukaryotes > Plants > Eudicots > Actinidiaceae)
Projected from a reference pathway through KEGG orthologs, so not all of it need apply to this organism.

[Reactions]
* L-Tyrosine => L-Tyrosyl-tRNA(Tyr). ATP + L-Tyrosine + tRNA(Tyr) <=> AMP + Diphosphate + L-Tyrosyl-tRNA(Tyr) (R02918, EC 6.1.1.1). Catalysed by tyrosyl-tRNA synthetase: 130754680, 130755528, 130762525.
* L-Alanine => L-Alanyl-tRNA. ATP + L-Alanine + tRNA(Ala) <=> AMP + Diphosphate + L-Alanyl-tRNA (R03038, EC 6.1.1.7). Catalysed by alanyl-tRNA synthetase: 130753300, 130766152, EMB1030 (130785077).
* L-Arginine => L-Arginyl-tRNA(Arg). ATP + L-Arginine + tRNA(Arg) <=> AMP + Diphosphate + L-Arginyl-tRNA(Arg) (R03646, EC 6.1.1.19). Catalysed by arginyl-tRNA synthetase: 130757649, 130790242.
* L-Asparagine => L-Asparaginyl-tRNA(Asn). ATP + L-Asparagine + tRNA(Asn) <=> AMP + Diphosphate + L-Asparaginyl-tRNA(Asn) (R03648, EC 6.1.1.22). Catalysed by asparaginyl-tRNA synthetase: 130756151, 130769691, 130788847, NS1 (130793698), 130794151.
* L-Asparaginyl-tRNA(Asn) => L-Aspartyl-tRNA(Asn). L-Asparaginyl-tRNA(Asn) + L-Glutamate + Orthophosphate + ADP <=> L-Aspartyl-tRNA(Asn) + L-Glutamine + ATP + H2O (R04212, EC 6.3.5.6). Catalysed by aspartyl-tRNA(Asn)/glutamyl-tRNA(Gln) amidotransferase subunit A: 130750897; aspartyl-tRNA(Asn)/glutamyl-tRNA(Gln) amidotransferase subunit B: GATB (130772802), 130784022; aspartyl-tRNA(Asn)/glutamyl-tRNA(Gln) amidotransferase subunit C: 130767304.
* L-Cysteine => L-Cysteinyl-tRNA(Cys). ATP + L-Cysteine + tRNA(Cys) <=> AMP + Diphosphate + L-Cysteinyl-tRNA(Cys) (R03650, EC 6.1.1.16). Catalysed by cysteinyl-tRNA synthetase: 130765583, 130769205, 130793939.
* L-Glutamine => Glutaminyl-tRNA. ATP + L-Glutamine + tRNA(Gln) <=> AMP + Diphosphate + Glutaminyl-tRNA (R03652, EC 6.1.1.18). Catalysed by glutaminyl-tRNA synthetase: 130765515, 130769039.
* Glutaminyl-tRNA => L-Glutamyl-tRNA(Gln). Glutaminyl-tRNA + L-Glutamate + Orthophosphate + ADP <=> L-Glutamyl-tRNA(Gln) + L-Glutamine + ATP + H2O (R03905, EC 6.3.5.7). Catalysed by aspartyl-tRNA(Asn)/glutamyl-tRNA(Gln) amidotransferase subunit A: 130750897; aspartyl-tRNA(Asn)/glutamyl-tRNA(Gln) amidotransferase subunit B: GATB, 130784022; aspartyl-tRNA(Asn)/glutamyl-tRNA(Gln) amidotransferase subunit C: 130767304.
* Glycine => Glycyl-tRNA(Gly). ATP + Glycine + tRNA(Gly) <=> AMP + Diphosphate + Glycyl-tRNA(Gly) (R03654, EC 6.1.1.14). Catalysed by glycyl-tRNA synthetase: 130750351, 130762684, 130767853; glycyl-tRNA synthetase: EDD1 (130777674).
* L-Histidine => L-Histidyl-tRNA(His). ATP + L-Histidine + tRNA(His) <=> AMP + Diphosphate + L-Histidyl-tRNA(His) (R03655, EC 6.1.1.21). Catalysed by histidyl-tRNA synthetase: 130765354, 130788379, 130788506.
* L-Isoleucine => L-Isoleucyl-tRNA(Ile). ATP + L-Isoleucine + tRNA(Ile) <=> AMP + Diphosphate + L-Isoleucyl-tRNA(Ile) (R03656, EC 6.1.1.5). Catalysed by isoleucyl-tRNA synthetase: OVA2 (130764669), 130775904, 130783778.
* L-Leucine => L-Leucyl-tRNA. ATP + L-Leucine + tRNA(Leu) <=> AMP + Diphosphate + L-Leucyl-tRNA (R03657, EC 6.1.1.4). Catalysed by leucyl-tRNA synthetase: 130785103, EMB2369 (130795240).
* L-Lysine => L-Lysyl-tRNA. ATP + L-Lysine + tRNA(Lys) <=> AMP + Diphosphate + L-Lysyl-tRNA (R03658, EC 6.1.1.6). Catalysed by lysyl-tRNA synthetase, class II: 130751808, 130762898, 130790499.
* L-Methionine => L-Methionyl-tRNA. ATP + L-Methionine + tRNA(Met) <=> AMP + Diphosphate + L-Methionyl-tRNA (R03659, EC 6.1.1.10). Catalysed by methionyl-tRNA synthetase: OVA1 (130763412), 130785651, 130787578, 130795120.
* L-Methionyl-tRNA + 10-Formyltetrahydrofolate <=> Tetrahydrofolate + N-Formylmethionyl-tRNA (R03940, EC 2.1.2.9). Catalysed by methionyl-tRNA formyltransferase: PDE194 (130773825).
* L-Phenylalanine => L-Phenylalanyl-tRNA(Phe). ATP + L-Phenylalanine + tRNA(Phe) <=> AMP + Diphosphate + L-Phenylalanyl-tRNA(Phe) (R03660, EC 6.1.1.20). Catalysed by phenylalanyl-tRNA synthetase alpha chain: 130779869, 130781302, 130781774, 130786153; phenylalanyl-tRNA synthetase beta chain: 130755250, 130762507.
* L-Proline => L-Prolyl-tRNA(Pro). ATP + L-Proline + tRNA(Pro) <=> AMP + Diphosphate + L-Prolyl-tRNA(Pro) (R03661, EC 6.1.1.15). Catalysed by prolyl-tRNA synthetase: 130751939, 130761967, 130767950, 130770439, 130791776.
* L-Serine => L-Seryl-tRNA(Ser). ATP + L-Serine + tRNA(Ser) <=> AMP + Diphosphate + L-Seryl-tRNA(Ser) (R03662, EC 6.1.1.11). Catalysed by seryl-tRNA synthetase: 130758922, 130781554, 130785309.
* L-Threonine => L-Threonyl-tRNA(Thr). ATP + L-Threonine + tRNA(Thr) <=> AMP + Diphosphate + L-Threonyl-tRNA(Thr) (R03663, EC 6.1.1.3). Catalysed by threonyl-tRNA synthetase: 130772040, 130781304, EMB2761 (130791572).
* L-Tryptophan => L-Tryptophanyl-tRNA(Trp). ATP + L-Tryptophan + tRNA(Trp) <=> AMP + Diphosphate + L-Tryptophanyl-tRNA(Trp) (R03664, EC 6.1.1.2). Catalysed by tryptophanyl-tRNA synthetase: 130766257, OVA4 (130766301), 130786164.
* L-Valine => L-Valyl-tRNA(Val). ATP + L-Valine + tRNA(Val) <=> AMP + Diphosphate + L-Valyl-tRNA(Val) (R03665, EC 6.1.1.9). Catalysed by valyl-tRNA synthetase: EMB2247 (130784400), TWN2 (130791268).
* L-Aspartate => L-Aspartyl-tRNA(Asp). tRNA(Asp) + L-Aspartate + ATP <=> L-Aspartyl-tRNA(Asp) + Diphosphate + AMP (R05577, EC 6.1.1.12). Catalysed by aspartyl-tRNA synthetase: 130780314; aspartyl-tRNA synthetase: 130764568, 130793526.
* L-Glutamate => L-Glutamyl-tRNA(Glu). tRNA(Glu) + L-Glutamate + ATP <=> L-Glutamyl-tRNA(Glu) + Diphosphate + AMP (R05578, EC 6.1.1.17). Catalysed by glutamyl-tRNA synthetase: 130750423, 130779977, 130785268, 130792264.
* L-Serine => L-Seryl-tRNA(Sec). ATP + L-Serine + tRNA(Sec) <=> AMP + Diphosphate + L-Seryl-tRNA(Sec) (R08218, EC 6.1.1.11). Catalysed by seryl-tRNA synthetase: 130758922, 130781554, 130785309.

[Other genes on the map]
* trnN-GUU (32956863): tRNA Asn [K14220]
* trnN-GUU (32956896): tRNA Asn [K14220]
* trnN-GUU-cp (88577559): tRNA Asn [K14220]
* trnD-GUC (32956799): tRNA Asp [K14221]
* trnD-GUC-cp (88577570): tRNA Asp [K14221]
* trnC-GCA (32956797): tRNA Cys [K14222]
* trnC-GCA (88577558): tRNA Cys [K14222]
* trnQ-UUG (32956787): tRNA Gln [K14223]
* trnQ-UUG (88577565): tRNA Gln [K14223]
* trnE-UUC (32956874): tRNA Glu [K14224]
* trnE-UUC (88577591): tRNA Glu [K14224]
* trnH-GUG (32956846): tRNA His [K14226]
* trnH-GUG (32956905): tRNA His [K14226]
* trnH-GUG-cp (88577592): tRNA His [K14226]
* trnI-GAU (32956901): tRNA Ile [K14227]
* trnI-GAU (32956907): tRNA Ile [K14227]
* trnF-GAA (32956884): tRNA Phe [K14231]
* trnF-GAA (88577595): tRNA Phe [K14231]
* trnP-UGG (32956888): tRNA Pro [K14232]
* trnP-UGG (88577594): tRNA Pro [K14232]
* trnW-CCA (32956824): tRNA Trp [K14235]
* trnW-CCA-cp (88577578): tRNA Trp [K14235]
* trnY-GUA (32956873): tRNA Tyr [K14236]
* trnY-GUA (88577560): tRNA Tyr [K14236]

The pathway described above: Aminoacyl-tRNA biosynthesis - Actinidia eriantha (wild kiwifruit)
KEGG pathway aew00970
Class: Genetic Information Processing > Translation
